Pathway: Ubiquinone and other terpenoid-quinone biosynthesis - Dryobates pubescens (Downy woodpecker)
KEGG pathway dpub00130
Organism: Dryobates pubescens (Downy woodpecker) (Eukaryotes > Animals > Birds > other Telluraves)
The steps and any description are KEGG's general ones. This genome's genes are matched to them by orthology.
Class: Metabolism > Metabolism of cofactors and vitamins

## Ubiquinone biosynthesis, eukaryotes, 4-hydroxybenzoate + polyprenyl-PP => ubiquinone (module M00128, partly present)
1) 4-Hydroxybenzoate + all-trans-Polyprenyl diphosphate => 4-Hydroxy-3-polyprenylbenzoate. Reaction R05000. No gene is listed for this step.
2) 4-Hydroxy-3-polyprenylbenzoate => 3,4-Dihydroxy-5-polyprenylbenzoate. 4-Hydroxy-3-polyprenylbenzoate + 2 Reduced [2Fe-2S] ferredoxin + Oxygen + 2 H+ <=> 3,4-Dihydroxy-5-polyprenylbenzoate + 2 Oxidized [2Fe-2S] ferredoxin + H2O (R08770, EC 1.14.15.45). Catalysed by 4-hydroxy-3-polyprenylbenzoate 5-hydroxylase / 2-methoxy-6-polyprenylphenol 4-hydroxylase: COQ6 (104308202).
3) 3,4-Dihydroxy-5-polyprenylbenzoate => 3-Methoxy-4-hydroxy-5-polyprenylbenzoate. 3,4-Dihydroxy-5-polyprenylbenzoate + S-Adenosyl-L-methionine <=> 3-Methoxy-4-hydroxy-5-polyprenylbenzoate + S-Adenosyl-L-homocysteine (R08771, EC 2.1.1.114). Catalysed by polyprenyldihydroxybenzoate methyltransferase / 3-demethylubiquinol 3-O-methyltransferase: COQ3 (104298084).
4) 3-Methoxy-4-hydroxy-5-polyprenylbenzoate => 2-Polyprenyl-6-methoxyphenol. 3-Methoxy-4-hydroxy-5-polyprenylbenzoate <=> 2-Polyprenyl-6-methoxyphenol + CO2 (R08772, EC 4.1.1.130). Catalysed by 4-hydroxy-3-methoxy-5-polyprenylbenzoate decarboxylase: COQ4 (104296415).
5) 2-Polyprenyl-6-methoxyphenol => 2-Methoxy-6-all-trans-polyprenyl-1,4-benzoquinol. 2-Polyprenyl-6-methoxyphenol + 2 Reduced [2Fe-2S] ferredoxin + Oxygen + 2 H+ <=> 2-Methoxy-6-all-trans-polyprenyl-1,4-benzoquinol + 2 Oxidized [2Fe-2S] ferredoxin + H2O (R13426, EC 1.14.15.46). Catalysed by 4-hydroxy-3-polyprenylbenzoate 5-hydroxylase / 2-methoxy-6-polyprenylphenol 4-hydroxylase: COQ6.
6) 2-Methoxy-6-all-trans-polyprenyl-1,4-benzoquinol => 5-Methoxy-2-methyl-3-(all-trans-polyprenyl)benzene-1,4-diol. S-Adenosyl-L-methionine + 2-Methoxy-6-all-trans-polyprenyl-1,4-benzoquinol <=> S-Adenosyl-L-homocysteine + 5-Methoxy-2-methyl-3-(all-trans-polyprenyl)benzene-1,4-diol (R09737, EC 2.1.1.201). Catalysed by 2-methoxy-6-polyprenyl-1,4-benzoquinol methylase: COQ5 (104309053).
7) 5-Methoxy-2-methyl-3-(all-trans-polyprenyl)benzene-1,4-diol <=> 2-Polyprenyl-3-methyl-6-methoxy-1,4-benzoquinone. Reaction R13456. No gene is listed for this step.
8) 2-Polyprenyl-3-methyl-6-methoxy-1,4-benzoquinone => 2-Polyprenyl-3-methyl-5-hydroxy-6-methoxy-1,4-benzoquinone. 2-Polyprenyl-3-methyl-6-methoxy-1,4-benzoquinone + NADH + Oxygen <=> 2-Polyprenyl-3-methyl-5-hydroxy-6-methoxy-1,4-benzoquinone + NAD+ + H2O (R13408, EC 1.14.13.253). Catalysed by 3-demethoxyubiquinone 3-hydroxylase (NADH): COQ7 (104299004).
9) 2-Polyprenyl-3-methyl-5-hydroxy-6-methoxy-1,4-benzoquinone <=> Ubiquinone. 2-Polyprenyl-3-methyl-5-hydroxy-6-methoxy-1,4-benzoquinone + S-Adenosyl-L-methionine <=> Ubiquinone + S-Adenosyl-L-homocysteine (R08781, EC 2.1.1.64). Catalysed by polyprenyldihydroxybenzoate methyltransferase / 3-demethylubiquinol 3-O-methyltransferase: COQ3.

## Further reactions
5-Methoxy-2-methyl-3-(all-trans-polyprenyl)benzene-1,4-diol => 3-Demethylubiquinol. 5-Methoxy-2-methyl-3-(all-trans-polyprenyl)benzene-1,4-diol + Reduced acceptor + Oxygen <=> 3-Demethylubiquinol + Acceptor + H2O (R12067, EC 1.14.99.60). Catalysed by 3-demethoxyubiquinol 3-hydroxylase: COQ7.
Vitamin K1 epoxide => Phylloquinone. Phylloquinone + Oxidized dithiothreitol + H2O <=> Vitamin K1 epoxide + Dithiothreitol (R03511, EC 1.17.4.4). Catalysed by vitamin-K-epoxide reductase (warfarin-sensitive): VKORC1L1 (104302817).
Links 2-Polyprenyl-3-methyl-6-methoxy-1,4-benzoquinone and 2-Polyprenyl-3-methyl-5-hydroxy-6-methoxy-1,4-benzoquinone. 2-Polyprenyl-3-methyl-6-methoxy-1,4-benzoquinone + Reduced acceptor + Oxygen <=> 2-Polyprenyl-3-methyl-5-hydroxy-6-methoxy-1,4-benzoquinone + Acceptor + H2O (R08775, EC 1.14.13.-). Catalysed by 3-demethoxyubiquinol 3-hydroxylase: COQ7.
2,3-Epoxymenaquinone => Menaquinone. 2,3-Epoxymenaquinone + Dithiothreitol <=> Menaquinone + Oxidized dithiothreitol + H2O (R09992, EC 1.17.4.4). Catalysed by vitamin-K-epoxide reductase (warfarin-sensitive): VKORC1L1.
L-Tyrosine => 3-(4-Hydroxyphenyl)pyruvate. L-Tyrosine + 2-Oxoglutarate <=> 3-(4-Hydroxyphenyl)pyruvate + L-Glutamate (R00734, EC 2.6.1.5). Catalysed by tyrosine aminotransferase: TAT (104307841).
3-(4-Hydroxyphenyl)pyruvate => Homogentisate. 3-(4-Hydroxyphenyl)pyruvate + Oxygen <=> Homogentisate + CO2 (R02521, EC 1.13.11.27). Catalysed by 4-hydroxyphenylpyruvate dioxygenase: HPD (104308404).
2-Hexaprenyl-3-methyl-5-hydroxy-6-methoxy-1,4-benzoquinone => Ubiquinone. 2-Hexaprenyl-3-methyl-5-hydroxy-6-methoxy-1,4-benzoquinone + S-Adenosyl-L-methionine <=> Ubiquinone-6 + S-Adenosyl-L-homocysteine (R02175, EC 2.1.1.64). Catalysed by polyprenyldihydroxybenzoate methyltransferase / 3-demethylubiquinol 3-O-methyltransferase: COQ3.
S-Adenosyl-L-methionine + 3-Demethylubiquinone-9 <=> S-Adenosyl-L-homocysteine + Ubiquinone-9 (R07235, EC 2.1.1.64). Catalysed by polyprenyldihydroxybenzoate methyltransferase / 3-demethylubiquinol 3-O-methyltransferase: COQ3.
2-Polyprenyl-6-methoxyphenol + Oxygen <=> 2-Polyprenyl-6-methoxy-1,4-benzoquinone + H2O (R08773, EC 1.14.13.-). Catalysed by 4-hydroxy-3-polyprenylbenzoate 5-hydroxylase / 2-methoxy-6-polyprenylphenol 4-hydroxylase: COQ6.
2-Polyprenyl-6-methoxy-1,4-benzoquinone + S-Adenosyl-L-methionine <=> 2-Polyprenyl-3-methyl-6-methoxy-1,4-benzoquinone + S-Adenosyl-L-homocysteine (R08774). Catalysed by 2-methoxy-6-polyprenyl-1,4-benzoquinol methylase: COQ5.
